Phytohormone action > jasmonic acid > perception and signal transduction > receptor complex
Cucumis sativus L., MapMan bin assignment (PLAZA 5.0)

Identifier: 11.7.2.1
Parent bin: Phytohormone action > jasmonic acid > perception and signal transduction
Child terms with annotated genes: Phytohormone action > jasmonic acid > perception and signal transduction > receptor complex > component COI (1); Phytohormone action > jasmonic acid > perception and signal transduction > receptor complex > component JAZ (1)

Phytohormone action > jasmonic acid > perception and signal transduction > receptor complex > component COI (1):
CsaV3_5G008910

Phytohormone action > jasmonic acid > perception and signal transduction > receptor complex > component JAZ (1):
CsaV3_3G030830
